Butanoate metabolism - Setaria viridis (green foxtail)
KEGG pathway svs00650
Organism: Setaria viridis (green foxtail) (Eukaryotes > Plants > Monocots > Grass family)
Projected from a reference pathway through KEGG orthologs, so not all of it need apply to this organism.
Class: Metabolism > Carbohydrate metabolism

## GABA (gamma-Aminobutyrate) shunt (module M00027, complete in this genome)
Step 1: L-Glutamate => 4-Aminobutanoate. L-Glutamate <=> 4-Aminobutanoate + CO2 (R00261, EC 4.1.1.15). Catalysed by glutamate decarboxylase: 117839734, 117836422, 117861090, 117862746.
Step 2: 4-Aminobutanoate <=> Succinate semialdehyde. 4-Aminobutanoate + Pyruvate <=> Succinate semialdehyde + L-Alanine (R10178, EC 2.6.1.96). Catalysed by 4-aminobutyrate---pyruvate transaminase: 117860127, 117865643.
Step 3: Succinate semialdehyde => Succinate. Succinate semialdehyde + NAD+ + H2O <=> Succinate + NADH + H+ (R00713, EC 1.2.1.24). Catalysed by succinate-semialdehyde dehydrogenase, mitochondrial: 117850278.

## Ketone body biosynthesis, acetyl-CoA => acetoacetate/3-hydroxybutyrate/acetone (module M00088, partly present)
Step 1: Acetyl-CoA <=> Acetoacetyl-CoA. 2 Acetyl-CoA <=> CoA + Acetoacetyl-CoA (R00238, EC 2.3.1.9). Catalysed by acetyl-CoA C-acetyltransferase: 117864996, 117858102, 117859175.
Step 2: Acetoacetyl-CoA + Acetyl-CoA => (S)-3-Hydroxy-3-methylglutaryl-CoA. (S)-3-Hydroxy-3-methylglutaryl-CoA + CoA <=> Acetyl-CoA + H2O + Acetoacetyl-CoA (R01978, EC 2.3.3.10). Catalysed by hydroxymethylglutaryl-CoA synthase: 117837452, 117842964, 117860997.
Step 3: (S)-3-Hydroxy-3-methylglutaryl-CoA => Acetoacetate + Acetyl-CoA. (S)-3-Hydroxy-3-methylglutaryl-CoA <=> Acetyl-CoA + Acetoacetate (R01360, EC 4.1.3.4). Catalysed by hydroxymethylglutaryl-CoA lyase: 117862234, 117865898, 117866396, 117858664.
Step 4: Acetoacetate <=> (R)-3-Hydroxybutanoate. Reaction R01361. No gene is listed for this step.
Step 5: From the product of step 3: Acetoacetate => Acetone. Reaction R01366. No gene is listed for this step.

## Further reactions
* Pyruvate => (S)-2-Acetolactate. (S)-2-Acetolactate + CO2 <=> 2 Pyruvate (R00226, EC 2.2.1.6). Catalysed by acetolactate synthase I/II/III large subunit: 117852066; acetolactate synthase I/III small subunit: 117833495, 117861103.
* Butanoic acid => Butanoyl-CoA. ATP + Butanoic acid + CoA <=> AMP + Diphosphate + Butanoyl-CoA (R01176, EC 6.2.1.2). Catalysed by acetate/butyrate---CoA ligase: 117835972, 117835973.
* Crotonoyl-CoA <=> (S)-3-Hydroxybutanoyl-CoA. (S)-3-Hydroxybutanoyl-CoA <=> Crotonoyl-CoA + H2O (R03026, EC 4.2.1.17). Catalysed by enoyl-CoA hydratase: 117836535.
* (S)-3-Hydroxybutanoyl-CoA <=> Acetoacetyl-CoA. (S)-3-Hydroxybutanoyl-CoA + NADP+ <=> Acetoacetyl-CoA + NADPH + H+ (R01976, EC 1.1.1.157). Catalysed by 3-hydroxybutyryl-CoA dehydrogenase: 117857707.
* 2-Oxoglutarate => 2-Hydroxyglutarate. 2-Hydroxyglutarate + FAD <=> 2-Oxoglutarate + FADH2 (R03534, EC 1.1.99.2). Catalysed by 2-hydroxyglutarate dehydrogenase: 117855082.
* 4-Hydroxybutanoic acid <=> Succinate semialdehyde. 4-Hydroxybutanoic acid + NADP+ <=> Succinate semialdehyde + H+ + NADPH (R09281, EC 1.1.1.-). Catalysed by glyoxylate/succinic semialdehyde reductase: 117834632, 117856365.

## Compounds on the reference map, across all species
Pyruvate; Acetyl-CoA; L-Glutamate; 2-Oxoglutarate; Succinate; Succinyl-CoA; Fumarate; Methanol; Butanoyl-CoA; Acetoacetate; Acetone; Succinate semialdehyde; Butanoic acid; Acetoacetyl-CoA; 4-Aminobutanoate; (S)-3-Hydroxy-3-methylglutaryl-CoA; (R)-Malate; Diacetyl; (R)-Acetoin; Crotonoyl-CoA; 4-Hydroxybutanoic acid; (R)-3-Hydroxybutanoate; (S)-3-Hydroxybutanoyl-CoA; Maleic acid; Butanal; (S)-Acetoin; Propan-2-ol; Vinylacetyl-CoA; Glutaconyl-1-CoA; Butanoylphosphate; 2-Hydroxyglutarate; (R,R)-Butane-2,3-diol; (S,S)-Butane-2,3-diol; 2-Hydroxyglutaryl-CoA; (R)-3-Hydroxybutanoyl-CoA; (R)-3-((R)-3-Hydroxybutanoyloxy)butanoate; (S)-2-Acetolactate; 1-Butanol; Poly-beta-hydroxybutyrate; 3-Butynoate; 3-Butyn-1-al; 3-Butyn-1-ol; 4-Hydroxybutyryl-CoA; Methyl acetate; meso-2,3-Butanediol; Propane; Butane

## Modules complete in this genome
* GABA (gamma-Aminobutyrate) shunt (M00027)

## Related pathways
* Glycolysis / Gluconeogenesis; Citrate cycle (TCA cycle); Alanine, aspartate and glutamate metabolism; Arginine and proline metabolism; Pyruvate metabolism; Vitamin B6 metabolism
